L-valine biosynthesis in Thermodesulfovibrio yellowstonii DSM 11347

Class: Amino-acid biosynthesis. Proteins placed by automatic annotation (unreviewed entries).

Sub-pathway: L-valine from pyruvate
Step 1 of 4: acetolactate synthase (EC 2.2.1.6). Genes: ilvB (THEYE_A1275, B5YFP1), ilvN (THEYE_A1276, B5YFP2)
  2 pyruvate + H(+) = (2S)-2-acetolactate + CO2 [RHEA:25249]
Step 4 of 4: branched-chain-amino-acid transaminase (EC 2.6.1.42). Genes: ilvE (THEYE_A1153, B5YL62)
  L-leucine + 2-oxoglutarate = 4-methyl-2-oxopentanoate + L-glutamate [RHEA:18321]
  L-valine + 2-oxoglutarate = 3-methyl-2-oxobutanoate + L-glutamate [RHEA:24813]
  L-isoleucine + 2-oxoglutarate = (S)-3-methyl-2-oxopentanoate + L-glutamate [RHEA:24801]
